Organism: Canis lupus familiaris
Source: Rat Genome Database Pathway Ontology annotations
Evidence codes: ISO sequence orthology

Genes annotated directly: ISO from SMPDB (16):
- CYP8B1 (cytochrome P450 family 8 subfamily B member 1)
- LIPA (lipase A, lysosomal acid type)
- AKR1D1 (aldo-keto reductase family 1 member D1)
- ACOX2 (acyl-CoA oxidase 2)
- CYP7A1 (cytochrome P450 family 7 subfamily A member 1)
- BAAT (bile acid-CoA:amino acid N-acyltransferase)
- CH25H (cholesterol 25-hydroxylase)
- HSD17B4 (hydroxysteroid 17-beta dehydrogenase 4)
- SLC27A5 (solute carrier family 27 member 5)
- HSD3B7 (hydroxy-delta-5-steroid dehydrogenase, 3 beta- and steroid delta-isomerase 7)
- CYP46A1 (cytochrome P450 family 46 subfamily A member 1)
- SCP2 (sterol carrier protein 2)
- CYP7B1 (cytochrome P450 family 7 subfamily B member 1)
- CYP39A1 (cytochrome P450 family 39 subfamily A member 1)
- CYP27A1 (cytochrome P450 family 27 subfamily A member 1)
- AMACR (alpha-methylacyl-CoA racemase)

Pathway: cerebrotendinous xanthomatosis pathway
The cerebrotendinous type of xanthomatosis is caused by mutation in the CYP27A1 gene - a sterol hydrolase involved in the oxidation of side chain sterol intermediates. It affects many tissues, predominantly the brain and lungs.
Identifier: PW:0001475
Synonyms: cerebrotendinous xanthomatosis disease pathway
Parent terms: is a xanthomatosis pathway; is a inborn error of lipid metabolism pathway
